Organism: Dioscorea dumetorum
Source: MapMan bin assignment (PLAZA 5.0)

Genes assigned to this bin (1):
- DDU314G0399

MapMan bin: Vesicle trafficking > post-Golgi trafficking > vesicle tethering > HOPS/CORVET tethering complexes > component VPS16/VCL1
Identifier: 22.3.4.9.2
Parent bin: Vesicle trafficking > post-Golgi trafficking > vesicle tethering > HOPS/CORVET tethering complexes
